Fatty acid biosynthesis - Eggerthella lenta
KEGG pathway ele00061
Organism: Eggerthella lenta (Prokaryotes > Bacteria > Actinomycetota > Eggerthella)
Genes are placed on KEGG's reference pathway by orthology. The organism may not use every step.
Class: Metabolism > Lipid metabolism

[Fatty acid biosynthesis, elongation (module M00083, complete in this genome)]
1. Acetyl-[acyl-carrier protein] + Malonyl-[acyl-carrier protein] => Acetoacetyl-[acp]. Acetyl-[acyl-carrier protein] + Malonyl-[acyl-carrier protein] <=> Acetoacetyl-[acp] + CO2 + Acyl-carrier protein (R04355, EC 2.3.1.179). Catalysed by 3-oxoacyl-[acyl-carrier-protein] synthase II: Elen_1986.
2. Acetoacetyl-[acp] <=> (3R)-3-Hydroxybutanoyl-[acyl-carrier protein]. (3R)-3-Hydroxybutanoyl-[acyl-carrier protein] + NADP+ <=> Acetoacetyl-[acp] + NADPH + H+ (R04533, EC 1.1.1.100). Catalysed by 3-oxoacyl-[acyl-carrier protein] reductase: Elen_0359, Elen_1987.
3. (3R)-3-Hydroxybutanoyl-[acyl-carrier protein] <=> But-2-enoyl-[acyl-carrier protein]. (3R)-3-Hydroxybutanoyl-[acyl-carrier protein] <=> But-2-enoyl-[acyl-carrier protein] + H2O (R04428, EC 4.2.1.59). Catalysed by 3-hydroxyacyl-[acyl-carrier-protein] dehydratase: Elen_1985.
4. But-2-enoyl-[acyl-carrier protein] <=> Butyryl-[acp]. Butyryl-[acp] + NAD+ <=> But-2-enoyl-[acyl-carrier protein] + NADH + H+ (R04429, EC 1.3.1.9). Catalysed by enoyl-[acyl-carrier protein] reductase II: Elen_1989.
5. Butyryl-[acp] + Malonyl-[acyl-carrier protein] => 3-Oxohexanoyl-[acp]. Butyryl-[acp] + Malonyl-[acyl-carrier protein] <=> 3-Oxohexanoyl-[acp] + CO2 + Acyl-carrier protein (R04952, EC 2.3.1.179). Catalysed by 3-oxoacyl-[acyl-carrier-protein] synthase II: Elen_1986.
6. 3-Oxohexanoyl-[acp] <=> (3R)-3-Hydroxyhexanoyl-[acyl-carrier protein]. (3R)-3-Hydroxyhexanoyl-[acyl-carrier protein] + NADP+ <=> 3-Oxohexanoyl-[acp] + NADPH + H+ (R04953, EC 1.1.1.100). Catalysed by 3-oxoacyl-[acyl-carrier protein] reductase: Elen_0359, Elen_1987.
7. (3R)-3-Hydroxyhexanoyl-[acyl-carrier protein] <=> trans-Hex-2-enoyl-[acp]. (3R)-3-Hydroxyhexanoyl-[acyl-carrier protein] <=> trans-Hex-2-enoyl-[acp] + H2O (R04954, EC 4.2.1.59). Catalysed by 3-hydroxyacyl-[acyl-carrier-protein] dehydratase: Elen_1985.
8. trans-Hex-2-enoyl-[acp] <=> Hexanoyl-[acp]. Hexanoyl-[acp] + NAD+ <=> trans-Hex-2-enoyl-[acp] + NADH + H+ (R04955, EC 1.3.1.9). Catalysed by enoyl-[acyl-carrier protein] reductase II: Elen_1989.
9. Hexanoyl-[acp] + Malonyl-[acyl-carrier protein] => 3-Oxooctanoyl-[acp]. Hexanoyl-[acp] + Malonyl-[acyl-carrier protein] <=> 3-Oxooctanoyl-[acp] + CO2 + Acyl-carrier protein (R04957, EC 2.3.1.179). Catalysed by 3-oxoacyl-[acyl-carrier-protein] synthase II: Elen_1986.
10. 3-Oxooctanoyl-[acp] <=> (3R)-3-Hydroxyoctanoyl-[acyl-carrier protein]. (3R)-3-Hydroxyoctanoyl-[acyl-carrier protein] + NADP+ <=> 3-Oxooctanoyl-[acp] + NADPH + H+ (R04536, EC 1.1.1.100). Catalysed by 3-oxoacyl-[acyl-carrier protein] reductase: Elen_0359, Elen_1987.
11. (3R)-3-Hydroxyoctanoyl-[acyl-carrier protein] <=> trans-Oct-2-enoyl-[acp]. (3R)-3-Hydroxyoctanoyl-[acyl-carrier protein] <=> trans-Oct-2-enoyl-[acp] + H2O (R04537, EC 4.2.1.59). Catalysed by 3-hydroxyacyl-[acyl-carrier-protein] dehydratase: Elen_1985.
12. trans-Oct-2-enoyl-[acp] <=> Octanoyl-[acp]. Octanoyl-[acp] + NAD+ <=> trans-Oct-2-enoyl-[acp] + NADH + H+ (R04958, EC 1.3.1.9). Catalysed by enoyl-[acyl-carrier protein] reductase II: Elen_1989.
13. Octanoyl-[acp] + Malonyl-[acyl-carrier protein] => 3-Oxodecanoyl-[acp]. Octanoyl-[acp] + Malonyl-[acyl-carrier protein] <=> 3-Oxodecanoyl-[acp] + CO2 + Acyl-carrier protein (R04960, EC 2.3.1.179). Catalysed by 3-oxoacyl-[acyl-carrier-protein] synthase II: Elen_1986.
14. 3-Oxodecanoyl-[acp] <=> (3R)-3-Hydroxydecanoyl-[acyl-carrier protein]. (3R)-3-Hydroxydecanoyl-[acyl-carrier protein] + NADP+ <=> 3-Oxodecanoyl-[acp] + NADPH (R04534, EC 1.1.1.100). Catalysed by 3-oxoacyl-[acyl-carrier protein] reductase: Elen_0359, Elen_1987.
15. (3R)-3-Hydroxydecanoyl-[acyl-carrier protein] <=> trans-Dec-2-enoyl-[acp]. (3R)-3-Hydroxydecanoyl-[acyl-carrier protein] <=> trans-Dec-2-enoyl-[acp] + H2O (R04535, EC 4.2.1.59). Catalysed by 3-hydroxyacyl-[acyl-carrier-protein] dehydratase: Elen_1985.
16. trans-Dec-2-enoyl-[acp] <=> Decanoyl-[acp]. Decanoyl-[acp] + NAD+ <=> trans-Dec-2-enoyl-[acp] + NADH + H+ (R04961, EC 1.3.1.9). Catalysed by enoyl-[acyl-carrier protein] reductase II: Elen_1989.
17. Decanoyl-[acp] + Malonyl-[acyl-carrier protein] => 3-Oxododecanoyl-[acp]. Decanoyl-[acp] + Malonyl-[acyl-carrier protein] <=> 3-Oxododecanoyl-[acp] + CO2 + Acyl-carrier protein (R04963, EC 2.3.1.179). Catalysed by 3-oxoacyl-[acyl-carrier-protein] synthase II: Elen_1986.
18. 3-Oxododecanoyl-[acp] <=> (3R)-3-Hydroxydodecanoyl-[acyl-carrier protein]. (3R)-3-Hydroxydodecanoyl-[acyl-carrier protein] + NADP+ <=> 3-Oxododecanoyl-[acp] + NADPH + H+ (R04964, EC 1.1.1.100). Catalysed by 3-oxoacyl-[acyl-carrier protein] reductase: Elen_0359, Elen_1987.
19. (3R)-3-Hydroxydodecanoyl-[acyl-carrier protein] <=> trans-Dodec-2-enoyl-[acp]. (3R)-3-Hydroxydodecanoyl-[acyl-carrier protein] <=> trans-Dodec-2-enoyl-[acp] + H2O (R04965, EC 4.2.1.59). Catalysed by 3-hydroxyacyl-[acyl-carrier-protein] dehydratase: Elen_1985.
20. trans-Dodec-2-enoyl-[acp] <=> Dodecanoyl-[acyl-carrier protein]. Dodecanoyl-[acyl-carrier protein] + NAD+ <=> trans-Dodec-2-enoyl-[acp] + NADH + H+ (R04724, EC 1.3.1.9). Catalysed by enoyl-[acyl-carrier protein] reductase II: Elen_1989.
21. Dodecanoyl-[acyl-carrier protein] + Malonyl-[acyl-carrier protein] => 3-Oxotetradecanoyl-[acp]. Dodecanoyl-[acyl-carrier protein] + Malonyl-[acyl-carrier protein] <=> 3-Oxotetradecanoyl-[acp] + CO2 + Acyl-carrier protein (R04726, EC 2.3.1.179). Catalysed by 3-oxoacyl-[acyl-carrier-protein] synthase II: Elen_1986.
22. 3-Oxotetradecanoyl-[acp] <=> (3R)-3-Hydroxytetradecanoyl-[acyl-carrier protein]. (3R)-3-Hydroxytetradecanoyl-[acyl-carrier protein] + NADP+ <=> 3-Oxotetradecanoyl-[acp] + NADPH + H+ (R04566, EC 1.1.1.100). Catalysed by 3-oxoacyl-[acyl-carrier protein] reductase: Elen_0359, Elen_1987.
23. (3R)-3-Hydroxytetradecanoyl-[acyl-carrier protein] <=> trans-Tetradec-2-enoyl-[acp]. (3R)-3-Hydroxytetradecanoyl-[acyl-carrier protein] <=> trans-Tetradec-2-enoyl-[acp] + H2O (R04568, EC 4.2.1.59). Catalysed by 3-hydroxyacyl-[acyl-carrier-protein] dehydratase: Elen_1985.
24. trans-Tetradec-2-enoyl-[acp] <=> Tetradecanoyl-[acp]. Tetradecanoyl-[acp] + NAD+ <=> trans-Tetradec-2-enoyl-[acp] + NADH + H+ (R04966, EC 1.3.1.9). Catalysed by enoyl-[acyl-carrier protein] reductase II: Elen_1989.
25. Tetradecanoyl-[acp] + Malonyl-[acyl-carrier protein] => 3-Oxohexadecanoyl-[acp]. Tetradecanoyl-[acp] + Malonyl-[acyl-carrier protein] <=> 3-Oxohexadecanoyl-[acp] + CO2 + Acyl-carrier protein (R04968, EC 2.3.1.179). Catalysed by 3-oxoacyl-[acyl-carrier-protein] synthase II: Elen_1986.
26. 3-Oxohexadecanoyl-[acp] <=> (3R)-3-Hydroxypalmitoyl-[acyl-carrier protein]. (3R)-3-Hydroxypalmitoyl-[acyl-carrier protein] + NADP+ <=> 3-Oxohexadecanoyl-[acp] + NADPH + H+ (R04543, EC 1.1.1.100). Catalysed by 3-oxoacyl-[acyl-carrier protein] reductase: Elen_0359, Elen_1987.
27. (3R)-3-Hydroxypalmitoyl-[acyl-carrier protein] <=> trans-Hexadec-2-enoyl-[acp]. (3R)-3-Hydroxypalmitoyl-[acyl-carrier protein] <=> trans-Hexadec-2-enoyl-[acp] + H2O (R04544, EC 4.2.1.59). Catalysed by 3-hydroxyacyl-[acyl-carrier-protein] dehydratase: Elen_1985.
28. trans-Hexadec-2-enoyl-[acp] <=> Hexadecanoyl-[acp]. Hexadecanoyl-[acp] + NAD+ <=> trans-Hexadec-2-enoyl-[acp] + NADH + H+ (R04969, EC 1.3.1.9). Catalysed by enoyl-[acyl-carrier protein] reductase II: Elen_1989.

[Fatty acid biosynthesis, initiation (module M00082, partly present)]
1. Acetyl-CoA <=> Malonyl-CoA. ATP + Acetyl-CoA + HCO3- <=> ADP + Orthophosphate + Malonyl-CoA (R00742, EC 6.4.1.2). Catalysed by acetyl-CoA carboxylase, biotin carboxylase subunit: Elen_0175, Elen_2541; acetyl-CoA carboxylase biotin carboxyl carrier protein: Elen_0176.
2. Malonyl-CoA => Malonyl-[acyl-carrier protein]. Malonyl-CoA + Acyl-carrier protein <=> CoA + Malonyl-[acyl-carrier protein] (R01626, EC 2.3.1.39). Catalysed by [acyl-carrier-protein] S-malonyltransferase: Elen_1988.
3. From the substrate of step 1: Acetyl-CoA => Acetyl-[acyl-carrier protein]. Reaction R01624. No gene is listed for this step.
4. Acetyl-[acyl-carrier protein] + Malonyl-[acyl-carrier protein] => Acetoacetyl-[acp]. Reaction R04355 (Elen_1986), as in step 1 of module M00083.
* Alternative to steps 3-4: Acetyl-CoA + Malonyl-[acyl-carrier protein] => Acetoacetyl-[acp]. Acetyl-CoA + Malonyl-[acyl-carrier protein] <=> Acetoacetyl-[acp] + CoA + CO2 (R10707, EC 2.3.1.180). Catalysed by 3-oxoacyl-[acyl-carrier-protein] synthase III: Elen_2888.

[Further reactions]
* Acyl-[acyl-carrier protein] + Malonyl-[acyl-carrier protein] => 3-Oxoacyl-[acyl-carrier protein]. Acyl-[acyl-carrier protein] + Malonyl-[acyl-carrier protein] <=> 3-Oxoacyl-[acyl-carrier protein] + CO2 + Acyl-carrier protein (R02768, EC 2.3.1.179). Catalysed by 3-oxoacyl-[acyl-carrier-protein] synthase II: Elen_1986.
* 3-Oxoacyl-[acyl-carrier protein] <=> (3R)-3-Hydroxyacyl-[acyl-carrier protein]. (3R)-3-Hydroxyacyl-[acyl-carrier protein] + NADP+ <=> 3-Oxoacyl-[acyl-carrier protein] + NADPH + H+ (R02767, EC 1.1.1.100). Catalysed by 3-oxoacyl-[acyl-carrier protein] reductase: Elen_0359, Elen_1987.
* (3R)-3-Hydroxyacyl-[acyl-carrier protein] <=> trans-2,3-Dehydroacyl-[acyl-carrier protein]. (3R)-3-Hydroxyacyl-[acyl-carrier protein] <=> trans-2,3-Dehydroacyl-[acyl-carrier protein] + H2O (R10208, EC 4.2.1.59). Catalysed by 3-hydroxyacyl-[acyl-carrier-protein] dehydratase: Elen_1985.
* trans-2,3-Dehydroacyl-[acyl-carrier protein] <=> Acyl-[acyl-carrier protein]. Acyl-[acyl-carrier protein] + NAD+ <=> trans-2,3-Dehydroacyl-[acyl-carrier protein] + NADH + H+ (R01403, EC 1.3.1.9). Catalysed by enoyl-[acyl-carrier protein] reductase II: Elen_1989.
* Hexadecanoyl-[acp] + Malonyl-[acyl-carrier protein] => 3-Oxostearoyl-[acp]. Hexadecanoyl-[acp] + Malonyl-[acyl-carrier protein] <=> 3-Oxostearoyl-[acp] + Acyl-carrier protein + CO2 (R07762, EC 2.3.1.179). Catalysed by 3-oxoacyl-[acyl-carrier-protein] synthase II: Elen_1986.
* 3-Oxostearoyl-[acp] <=> (3R)-3-Hydroxyoctadecanoyl-[acyl-carrier protein]. 3-Oxostearoyl-[acp] + NADPH + H+ <=> (3R)-3-Hydroxyoctadecanoyl-[acyl-carrier protein] + NADP+ (R07763, EC 1.1.1.100). Catalysed by 3-oxoacyl-[acyl-carrier protein] reductase: Elen_0359, Elen_1987.
* (3R)-3-Hydroxyoctadecanoyl-[acyl-carrier protein] <=> (2E)-Octadecenoyl-[acp]. (3R)-3-Hydroxyoctadecanoyl-[acyl-carrier protein] <=> (2E)-Octadecenoyl-[acp] + H2O (R07764, EC 2.3.1.-, 4.2.1.-). Catalysed by 3-hydroxyacyl-[acyl-carrier-protein] dehydratase: Elen_1985.
* (2E)-Octadecenoyl-[acp] <=> Octadecanoyl-[acyl-carrier protein]. (2E)-Octadecenoyl-[acp] + NADH + H+ <=> Octadecanoyl-[acyl-carrier protein] + NAD+ (R07765, EC 1.3.1.9). Catalysed by enoyl-[acyl-carrier protein] reductase II: Elen_1989.

[Other genes on the map]
* Elen_1990: phosphopantetheine-binding [K02078]
* Elen_2777: phosphopantetheine-binding [K02078]

[Modules complete in this genome]
* Fatty acid biosynthesis, elongation (M00083)
